Acetyl-CoA biosynthesis in Aspergillus novoparasiticus

Class: Metabolic intermediate biosynthesis. Proteins placed by automatic annotation (unreviewed entries).

Sub-pathway: acetyl-CoA from acetate
Step 1 of 2: acetate kinase (EC 2.7.2.1). Genes: BDV33DRAFT_41739 (A0A5N6E964)
  acetate + ATP = acetyl phosphate + ADP [RHEA:11352]
